Organism: Aspergillus luchuensis. Proteins placed by automatic annotation (unreviewed entries).

Sub-pathway: phosphatidylethanolamine from CDP-diacylglycerol
Step 2 of 2: phosphatidylserine decarboxylase (EC 4.1.1.65). Genes: PSD1 (AKAW2_10231A, A0A146FAY6), PSD2 (AKAW2_40466A, A0A7R7WY39)
  a 1,2-diacyl-sn-glycero-3-phospho-L-serine + H(+) = a 1,2-diacyl-sn-glycero-3-phosphoethanolamine + CO2 [RHEA:20828]

Not placed at a step:
Other members. Genes: AKAW2_40243A (A0A7R7WXP3), AKAW2_51066S (A0A7R8AB82)

Pathway: phosphatidylethanolamine biosynthesis (phospholipid metabolism) in Aspergillus luchuensis.
